apigeninidin 5-O-glucoside biosynthesis

Organism: Oropetium thomaeum
Source: OthomaeumCyc enzyme list, placed on PMN pathways by enzyme name (computationally predicted pathway/genome database)

Reactions in order:
1. (2S)-naringenin + NADPH + H+ => apiforol + NADP+ (EC 1.1.1.234; RXN-14425)
   no enzyme is linked to this step in the database
2. apiforol + 2-oxoglutarate + dioxygen => apigeninidin + succinate + CO2 + 2 H2O (EC 1.14.20.-; RXN-14426)
   no enzyme is linked to this step in the database
3. UDP-α-D-glucose + apigeninidin => apigeninidin 5-O-glucoside + UDP + H+ (EC 2.4.1.-; RXN-14427)
   enzyme: apigeninidin 5-O-glucosyltransferase, encoded by Oropetium_20150105_13416, Oropetium_20150105_13417, Oropetium_20150105_13413, Oropetium_20150105_12444, Oropetium_20150105_26962, Oropetium_20150105_12418, Oropetium_20150105_12419, Oropetium_20150105_13414, Oropetium_20150105_13418

Genes (9): Oropetium_20150105_13416, Oropetium_20150105_13417, Oropetium_20150105_13413, Oropetium_20150105_12444, Oropetium_20150105_26962, Oropetium_20150105_12418, Oropetium_20150105_12419, Oropetium_20150105_13414, Oropetium_20150105_13418

Identifier: PWY-7253
Pathway class: Anthocyanin Biosynthesis
Linked pathways: (2S)-naringenin -> luteolin biosynthesis
Expected taxonomic range: Viridiplantae
Expected taxonomic range: Viridiplantae
References: PMID 11402179, 15944692, 16832053, 12667486, 20458497

Summary (from the reference record of this pathway):
Anthocyanins can be divided in two groups, the common 3-hydroxyanthocyanins which bear a hydroxyl group at the 3-position of the C-ring and the rare 3-deoxyanthocyanidins which are lacking this hydroxyl group. 3-Deoxyanthocyanidins are found mostly in mosses and ferns and have been reported in higher plants especially in the New World angiosperm families Gesneriaceae and Bignoniaceae and some members of the Poaceae such as maize, sorghum and sugarcane. In the highly developed Gesneriaceae species the 3-deoxyanthocyanidins are mostly involved in providing orange-red to scarlet flower colors which have been discussed as attractants for bird pollinators. In addition, they are known to be induced as phytoalexins in response to pathogenic attacks in apple and sorghum [PMID 12667486]. The occurrence of the 3-deoxyanthocyanidins apigeninidin (this pathway) and luteolinidin has been reported from petals of Sinningia cardinalis and silk tissue of maize. Both 3-deoxyanthocyanidins are precursors to the corresponding 5-O-glucosides, i.e. apigeninidin 5-O-glucoside (this pathway) and luteolinidin 5-O-glucoside (see luteolinidin 5-O-glucoside biosynthesis) and the polymerized phlobaphenes in maize [PMID 11402179]. The first committed step of the pathway is the reduction of the respective flavanones forming flavan 4-ols. The structures of the flavan 4-ols have been questioned and a retrodihydrochalcone structure (2,4,4',6-tetrahydroxydihydrochalcone) proposed instead. However, further research is needed to address this question in more detail. Naringenin is the flavanone that starts the apigeninidin 5-O-glucoside biosynthesis. The flavanone 4-reductase catalyzing this reaction has been purified and characterized from Sinningia and maize. It could be demonstrated that the enzyme had a dual activity as it also accepted dihydroflavonols, hence acted as dihydroflavonol 4-reductase (DFR)/flavanone 4-reductase (FNR). The formation of 3-deoxyanthocyanins is influenced by the activity of the flavonoid 3-hydroxylase (F3H), an enzyme involved in the formation of 3-hydroxyanthocyanins, which also competes for the available flavanones. Is the F3H inhibited, e.g in prohexadione-calcium treated Malus [PMID 12667486] or naturally absent or suppressed in certain genotypes the flavanone 4-reductase directs the substrate flow towards the 3-deoxyanthocyanin biosynthesis as no flavan-3,4-diols are available for the dihydroflavonol 4-reductase to act on. The specific anthocyanidin synthase activity which converts the flavanones (here apiforol) to the 3-deoxyanthocyanidins, i.e. apigeninidin has been shown to be expressed in petals of Sinningia but has not yet been purified and characterized. The final step in the pathway is the formation of the 5-O-glucosides which is catalyzed by the 3-deoxyanthocyanin 5-Oglucosyltransferase. This enzyme has been identified and biochemically characterized in petals of Sinningia cardinalis and shown to be very specific for the 3-deoxyanthocyanidins luteolinidin and apigeninidin (this pathway) because it did not accept any other flavonoid substrates (flavonols, flavones, flavanones, 3-hydroxyanthocyanidins) [PMID 20458497]. It has been classified as an UGT88 enzyme, a phylogenetic clade which involves anthocyanidin 5,3-O-glycosyltransferase (see rose anthocyanin biosynthesis I (via cyanidin 5-O-β-D-glucoside)) [PMID 15944692] and chalcone 4'-O-glucosyltransferase (see aurone biosynthesis) [PMID 16832053].
